Cell cycle organisation > organelle division > plastid division > thylakoid integrity regulatory factor (FZL)
Oropetium thomaeum, MapMan bin assignment (PLAZA 5.0)

Identifier: 13.6.1.7
Parent bin: Cell cycle organisation > organelle division > plastid division

Genes assigned to this bin (1):
- Ot_Chr5_g05201
